EMBL GEMs Thermoanaerobacter kivui DSM 2030 LKT 1: Tyrosine, Tryptophan, and Phenylalanine Metabolism
Organism: Thermoanaerobacter kivui DSM 2030 LKT 1
21 reactions and 30 genes.
The model file names no subsystems; reactions are grouped by the subsystem or pathway that their identifiers have in BiGG, VMH, KEGG or MetaCyc, so a group may be only a fragment of its pathway.

reaction | equation | compartment | EC | gene rule | PMID
DDPA: 3-deoxy-D-arabino-heptulosonate 7-phosphate synthetase | D-Erythrose 4-phosphate + H2O + Phosphoenolpyruvate -> 2-Dehydro-3-deoxy-D-arabino-heptonate 7-phosphate + Phosphate | cytosol | 2.5.1.54 | WP_049685039.1 or WP_049686244.1 | -
DHQS: 3-dehydroquinate synthase | 2-Dehydro-3-deoxy-D-arabino-heptonate 7-phosphate -> 3-Dehydroquinate + Phosphate | cytosol | 4.2.3.4 | WP_049685037.1 | -
DHQTi: 3-dehydroquinate dehydratase, irreversible | 3-Dehydroquinate -> 3-Dehydroshikimate + H2O | cytosol | 4.2.1.10 | WP_049685134.1 | -
SHK3Dr: Shikimate dehydrogenase | 3-Dehydroshikimate + H+ + Nicotinamide adenine dinucleotide phosphate - reduced <-> Nicotinamide adenine dinucleotide phosphate + Shikimate | cytosol | 1.1.1.282 | WP_049685118.1 | -
SHKK: Shikimate kinase | ATP + Shikimate -> ADP + H+ + Shikimate 5-phosphate | cytosol | 2.7.1.71 | WP_049685130.1 | -
PSCVT: 3-phosphoshikimate 1-carboxyvinyltransferase | Phosphoenolpyruvate + Shikimate 5-phosphate <-> 5-O-(1-Carboxyvinyl)-3-phosphoshikimate + Phosphate | cytosol | 2.5.1.19 | WP_049685041.1 | -
CHORS: Chorismate synthase | 5-O-(1-Carboxyvinyl)-3-phosphoshikimate -> Chorismate + Phosphate | cytosol | 4.2.3.5 | WP_049685458.1 | -
ANS: Anthranilate synthase | Chorismate + L-Glutamine -> Anthranilate + L-Glutamate + H+ + Pyruvate | cytosol | 4.1.3.27 | WP_003867685.1 or (WP_003867685.1 and WP_049685378.1) | -
ANPRT: Anthranilate phosphoribosyltransferase | Anthranilate + 5-Phospho-alpha-D-ribose 1-diphosphate -> Diphosphate + N-(5-Phospho-D-ribosyl)anthranilate | cytosol | 2.4.2.18 | WP_003867685.1 or WP_049685377.1 | -
PRAIi: Phosphoribosylanthranilate isomerase (irreversible) | N-(5-Phospho-D-ribosyl)anthranilate -> 1-(2-Carboxyphenylamino)-1-deoxy-D-ribulose 5-phosphate | cytosol | 5.3.1.24 | WP_003869616.1 | -
IGPS: Indole-3-glycerol-phosphate synthase | 1-(2-Carboxyphenylamino)-1-deoxy-D-ribulose 5-phosphate + H+ -> C'-(3-Indolyl)-glycerol 3-phosphate + CO2 + H2O | cytosol | 4.1.1.48 | WP_049685376.1 | -
TRPS1: Tryptophan synthase (indoleglycerol phosphate) | C'-(3-Indolyl)-glycerol 3-phosphate + L-Serine -> Glyceraldehyde 3-phosphate + H2O + L-Tryptophan | cytosol | 4.2.1.20 | WP_049685374.1 and WP_049685375.1 | -
TRPS3: Tryptophan synthase (indoleglycerol phosphate) | C'-(3-Indolyl)-glycerol 3-phosphate -> Glyceraldehyde 3-phosphate + Indole | cytosol | 4.2.1.20 | WP_049685374.1 | -
TRPS2: Tryptophan synthase (indole) | Indole + L-Serine -> H2O + L-Tryptophan | cytosol | 4.2.1.20 | WP_049685375.1 | -
PHETA1: Phenylalanine transaminase | 2-Oxoglutarate + L-Phenylalanine <-> L-Glutamate + Phenylpyruvate | cytosol | 2.6.1.9 | WP_049684385.1 or WP_049684857.1 or WP_049685209.1 or WP_049685644.1 or WP_049685646.1 | -
TYRTA: Tyrosine transaminase | 2-Oxoglutarate + L-Tyrosine <-> 3-(4-Hydroxyphenyl)pyruvate + L-Glutamate | cytosol | 2.6.1.1, 2.6.1.5, 2.6.1.57 | WP_049684385.1 or WP_049684857.1 or WP_049685209.1 or WP_049685644.1 or WP_049685646.1 | -
IOR3b: Indolepyruvate ferredoxin oxidoreductase (hydroxyphenylpyvurate) | 3-(4-Hydroxyphenyl)pyruvate + Coenzyme A + Ferredoxin (oxidized form 4:2) <-> CO2 + H+ + 4 Hydroxyphenylacetyl CoA C29H42N7O18P3S + Ferredoxin (reduced form 4:2) | cytosol | - | (WP_049685712.1 and WP_049685713.1) or (WP_003870045.1 and WP_003870047.1 and WP_049685715.1 and WP_049685716.1) | -
IOR2b: Indolepyruvate ferredoxin oxidoreductase (phenylpyvurate) | Coenzyme A + Phenylpyruvate + Ferredoxin (oxidized form 4:2) <-> CO2 + H+ + Phenylacetyl-CoA + Ferredoxin (reduced form 4:2) | cytosol | - | (WP_049685712.1 and WP_049685713.1) or (WP_003870045.1 and WP_003870047.1 and WP_049685715.1 and WP_049685716.1) | -
CHORM: Chorismate mutase | Chorismate -> Prephenate | cytosol | 5.4.99.5 | WP_049685038.1 or WP_049685039.1 or WP_049685193.1 or WP_049686033.1 or WP_049686244.1 | -
PPND: Prephenate dehydrogenase | Nicotinamide adenine dinucleotide + Prephenate -> 3-(4-Hydroxyphenyl)pyruvate + CO2 + Nicotinamide adenine dinucleotide - reduced | cytosol | 1.3.1.12 | WP_049685040.1 or WP_049685041.1 | -
PPNDH: Prephenate dehydratase | H+ + Prephenate -> CO2 + H2O + Phenylpyruvate | cytosol | 4.2.1.91 | WP_049685038.1 | -